FMN biosynthesis in Vibrio mimicus

Class: Cofactor biosynthesis. Proteins placed by automatic annotation (unreviewed entries).

Sub-pathway: FMN from riboflavin (ATP route)
Step 1 of 1: riboflavin kinase (EC 2.7.1.26); FAD synthase (EC 2.7.7.2). Genes: AL544_016690 (A0A2J9V1A5)
  riboflavin + ATP = FMN + ADP + H(+) [RHEA:14357]
  FMN + ATP + H(+) = FAD + diphosphate [RHEA:17237]
